A KEGG organism pathway
Organism: Methylophaga thalassica (Prokaryotes > Bacteria > other Gammaproteobacteria > Methylophaga)
Genes are placed on KEGG's reference pathway by orthology. The organism may not use every step.

Reactions
  1-Acyl-sn-glycerol 3-phosphate => Phosphatidate. Phosphatidate + CoA <=> 1-Acyl-sn-glycerol 3-phosphate + Acyl-CoA (R02241, EC 2.3.1.51). Catalysed by 1-acyl-sn-glycerol-3-phosphate acyltransferase: VSX76_03910, VSX76_04300.
  Acyl phosphate + sn-Glycerol 3-phosphate => 1-Acyl-sn-glycerol 3-phosphate. Acyl phosphate + sn-Glycerol 3-phosphate <=> 1-Acyl-sn-glycerol 3-phosphate + Orthophosphate (R12241, EC 2.3.1.275). Catalysed by acyl phosphate:glycerol-3-phosphate acyltransferase: plsY (VSX76_02960).
  1,2-Diacyl-sn-glycerol => Phosphatidate. ATP + 1,2-Diacyl-sn-glycerol <=> ADP + Phosphatidate (R02240, EC 2.7.1.107). Catalysed by diacylglycerol kinase (ATP): VSX76_00260, VSX76_01270, VSX76_02425.
  1,2-Diacyl-sn-glycerol => 1,2-Diacyl-3-alpha-D-glucosyl-sn-glycerol. UDP-glucose + 1,2-Diacyl-sn-glycerol <=> UDP + 1,2-Diacyl-3-alpha-D-glucosyl-sn-glycerol (R10850, EC 2.4.1.337). Catalysed by 1,2-diacylglycerol 3-alpha-glucosyltransferase/glucuronosyltransferase: VSX76_14795.
  Glycerone => Glycerone phosphate. Phosphoenolpyruvate + Glycerone <=> Pyruvate + Glycerone phosphate (R01012, EC 2.7.1.121). Catalysed by phosphoenolpyruvate---glycerone phosphotransferase subunit DhaK: dhaK (VSX76_15465); phosphoenolpyruvate---glycerone phosphotransferase subunit DhaL: dhaL (VSX76_15460).
  Glycerol <=> D-Glyceraldehyde. Glycerol + NADP+ <=> D-Glyceraldehyde + NADPH + H+ (R01041, EC 1.1.1.2). Catalysed by alcohol dehydrogenase (NADP+): VSX76_09995.
  Acyl-[acyl-carrier protein] => Acyl phosphate. Acyl-[acyl-carrier protein] + Orthophosphate <=> Acyl phosphate + Acyl-carrier protein (R12240, EC 2.3.1.274). Catalysed by phosphate acyltransferase: plsX (VSX76_09785).

The pathway described above: Glycerolipid metabolism - Methylophaga thalassica
KEGG pathway mtha00561
Class: Metabolism > Lipid metabolism
